L-ascorbate biosynthesis in Eragrostis curvula

Class: Cofactor biosynthesis. Proteins placed by automatic annotation (unreviewed entries).

Member: L-gulonolactone oxidase (EC 1.1.3.8). Genes: EJB05_57726 (A0A5J9SCR0), EJB05_24267 (A0A5J9V975), EJB05_25401 (A0A5J9VC83), EJB05_24221 (A0A5J9VCC5), EJB05_10145 (A0A5J9W5Q4), EJB05_10114 (A0A5J9W634), EJB05_10144 (A0A5J9W669), EJB05_10106 (A0A5J9W895), EJB05_05915 (A0A5J9WEC6)
  L-gulono-1,4-lactone + O2 = L-ascorbate + H2O2 + H(+) [RHEA:32363]
Other members. Genes: EJB05_57509 (A0A5J9SD79), EJB05_55924 (A0A5J9SHI2), EJB05_55046 (A0A5J9SKY1), EJB05_29621 (A0A5J9UTH7), EJB05_09248 (A0A5J9W4G9), EJB05_02214 (A0A5J9WRP5)
